AMP biosynthesis via de novo pathway in Niveibacterium umoris

Class: Purine metabolism. Proteins placed by automatic annotation (unreviewed entries).

Sub-pathway: AMP from IMP
Step 1 of 2: adenylosuccinate synthase (EC 6.3.4.4). Genes: purA (GGR36_001776, A0A840BLM7)
  IMP + L-aspartate + GTP = N(6)-(1,2-dicarboxyethyl)-AMP + GDP + phosphate + 2 H(+) [RHEA:15753]
Step 2 of 2: adenylosuccinate lyase (EC 4.3.2.2). Genes: GGR36_002005 (A0A840BQK4)
  N(6)-(1,2-dicarboxyethyl)-AMP = fumarate + AMP [RHEA:16853]
  (2S)-2-[5-amino-1-(5-phospho-beta-D-ribosyl)imidazole-4-carboxamido]succinate = 5-amino-1-(5-phospho-beta-D-ribosyl)imidazole-4-carboxamide + fumarate [RHEA:23920]
